# Mismatch repair - Shewanella acanthi
KEGG pathway sach03430
Organism: Shewanella acanthi (Prokaryotes > Bacteria > other Gammaproteobacteria > Shewanella)
Genes are placed on KEGG's reference pathway by orthology. The organism may not use every step.
Only part of this genome's gene assignments is listed here.
Class: Genetic Information Processing > Replication and repair

[Genes]
sbcB (K0H61_10900): exodeoxyribonuclease I [K01141; EC 3.1.11.1]
ligA (K0H61_06675): DNA ligase (NAD+) [K01972; EC 6.5.1.2]
dnaE (K0H61_11775): DNA polymerase III subunit alpha [K02337; EC 2.7.7.7]
dnaN (K0H61_00010): DNA polymerase III subunit beta [K02338; EC 2.7.7.7]
holA (K0H61_04160): DNA polymerase III subunit delta [K02340; EC 2.7.7.7]
holB (K0H61_07665): DNA polymerase III subunit delta' [K02341; EC 2.7.7.7]
K0H61_08285: 3'-5' exonuclease [K02342; EC 2.7.7.7]
dnaX (K0H61_10310): DNA polymerase III subunit gamma/tau [K02343; EC 2.7.7.7]
ssb (K0H61_15200): single-strand DNA-binding protein [K03111]
mutS (K0H61_04740): DNA mismatch repair protein MutS [K03555]
mutL (K0H61_02275): DNA mismatch repair protein MutL [K03572]
mutH (K0H61_12820): DNA mismatch repair protein MutH [K03573]
xseA (K0H61_05295): exodeoxyribonuclease VII large subunit [K03601; EC 3.1.11.6]
xseB (K0H61_12175): exodeoxyribonuclease VII small subunit [K03602; EC 3.1.11.6]
uvrD (K0H61_01795): ATP-dependent DNA helicase UvrD/PcrA/SRS2 [K03657; EC 5.6.2.4]
recJ (K0H61_14025): single-stranded-DNA-specific exonuclease [K07462; EC 3.1.-.-]
